Proline degradation in Bacteroides thetaiotaomicron VPI-5482

Genome GCF_000011065.1 (Bacteroidota); 2 of 2 orthologous groups present.

- AdhE, Succinate-semialdehyde dehydrogenase (COG1012; EC 1.2.1.16): BT_RS15785 (WP_048696927.1, 1146 aa)
- PutA, Proline dehydrogenase (COG0506; EC 1.5.5.2): BT_RS15785 (WP_048696927.1, 1146 aa)
